Tryptophan metabolism - Sphingopyxis indica
KEGG pathway sina00380
Organism: Sphingopyxis indica (Prokaryotes > Bacteria > Alphaproteobacteria > Sphingopyxis)
Projected from a reference pathway through KEGG orthologs, so not all of it need apply to this organism.
Only part of this genome's gene assignments is listed here.
Class: Metabolism > Amino acid metabolism

Reactions:
L-Tryptophan => L-Formylkynurenine. L-Tryptophan + Oxygen <=> L-Formylkynurenine (R00678, EC 1.13.11.11). Catalysed by tryptophan 2,3-dioxygenase: KNJ79_03740.
3-Hydroxy-L-kynurenine => 3-Hydroxyanthranilate. 3-Hydroxy-L-kynurenine + H2O <=> 3-Hydroxyanthranilate + L-Alanine (R02668, EC 3.7.1.3). Catalysed by kynureninase: KNJ79_03735.
2-Amino-3-carboxymuconate semialdehyde => 2-Aminomuconate semialdehyde. 2-Amino-3-carboxymuconate semialdehyde <=> 2-Aminomuconate semialdehyde + CO2 (R04323, EC 4.1.1.45). Catalysed by aminocarboxymuconate-semialdehyde decarboxylase: KNJ79_07515.
3-Hydroxyanthranilate => Cinnavalininate. 2 3-Hydroxyanthranilate + 4 Oxygen <=> Cinnavalininate + 2 Superoxide + 2 Hydrogen peroxide + 2 H+ (R02670, EC 1.11.1.21). Catalysed by catalase-peroxidase: katG (KNJ79_15530).
Indole-3-acetaldehyde => Indole-3-acetate. Indole-3-acetaldehyde + NAD+ + H2O <=> Indole-3-acetate + NADH + H+ (R02678, EC 1.2.1.3). Catalysed by aldehyde dehydrogenase (NAD+): KNJ79_03860.
L-Formylkynurenine => Formylanthranilate. L-Formylkynurenine + H2O <=> Formylanthranilate + L-Alanine (R03936, EC 3.7.1.3). Catalysed by kynureninase: KNJ79_03735.
L-Kynurenine => Anthranilate. L-Kynurenine + H2O <=> Anthranilate + L-Alanine (R00987, EC 3.7.1.3). Catalysed by kynureninase: KNJ79_03735.
3-Hydroxykynurenamine => 4,8-Dihydroxyquinoline. 3-Hydroxykynurenamine + Oxygen <=> 4,8-Dihydroxyquinoline + Ammonia + Hydrogen peroxide (R04907, EC 1.4.3.4). Catalysed by monoamine oxidase: KNJ79_12495.
2-Oxoadipate => Glutaryl-CoA. 2-Oxoadipate + CoA + NAD+ <=> Glutaryl-CoA + CO2 + NADH + H+ (R01933, EC 1.2.1.-). Catalysed by dihydrolipoyl dehydrogenase: lpdA (KNJ79_09800), lpdA (KNJ79_16580); 2-oxoglutarate dehydrogenase E2 component (dihydrolipoamide succinyltransferase): odhB (KNJ79_16595).
Glutaryl-CoA => Crotonoyl-CoA. Glutaryl-CoA + Electron-transferring flavoprotein <=> Crotonoyl-CoA + Reduced electron-transferring flavoprotein + CO2 (R02488, EC 1.3.8.6). Catalysed by glutaryl-CoA dehydrogenase: KNJ79_22050.
Crotonoyl-CoA => (S)-3-Hydroxybutanoyl-CoA. (S)-3-Hydroxybutanoyl-CoA <=> Crotonoyl-CoA + H2O (R03026, EC 4.2.1.17). Catalysed by enoyl-CoA hydratase: KNJ79_01410.
Acetoacetyl-CoA => Acetyl-CoA. 2 Acetyl-CoA <=> CoA + Acetoacetyl-CoA (R00238, EC 2.3.1.9). Catalysed by acetyl-CoA C-acetyltransferase: KNJ79_02875, KNJ79_03105, KNJ79_05720, KNJ79_08735, KNJ79_09125, KNJ79_09835, KNJ79_12605, KNJ79_14745.
5-Hydroxykynurenamine => 4,6-Dihydroxyquinoline. 5-Hydroxykynurenamine + H2O + Oxygen <=> 4,6-Dihydroxyquinoline + Ammonia + Hydrogen peroxide + H2O (R04908, EC 1.4.3.4). Catalysed by monoamine oxidase: KNJ79_12495.
Serotonin => 5-Hydroxyindoleacetaldehyde. Serotonin + H2O + Oxygen <=> 5-Hydroxyindoleacetaldehyde + Ammonia + Hydrogen peroxide (R02908, EC 1.4.3.4). Catalysed by monoamine oxidase: KNJ79_12495.
5-Hydroxyindoleacetaldehyde => 5-Hydroxyindoleacetate. 5-Hydroxyindoleacetaldehyde + NAD+ + H2O <=> 5-Hydroxyindoleacetate + H+ + NADH (R04903, EC 1.2.1.3). Catalysed by aldehyde dehydrogenase (NAD+): KNJ79_03860.
Tryptamine => Indole-3-acetaldehyde. Tryptamine + H2O + Oxygen <=> Indole-3-acetaldehyde + Ammonia + Hydrogen peroxide (R02173, EC 1.4.3.4). Catalysed by monoamine oxidase: KNJ79_12495.
